Acetyl-CoA biosynthesis in Weissella coleopterorum

Class: Metabolic intermediate biosynthesis. Proteins placed by automatic annotation (unreviewed entries).

Sub-pathway: acetyl-CoA from acetate
Step 1 of 2: acetate kinase (EC 2.7.2.1). Genes: ackA (G7084_04525, A0A6G8B093)
  acetate + ATP = acetyl phosphate + ADP [RHEA:11352]
